Lipopolysaccharide biosynthesis in Sulfurospirillum deleyianum DSM 6946

Class: Bacterial outer membrane biogenesis. Proteins placed by automatic annotation (unreviewed entries).

Member: 3-deoxy-8-phosphooctulonate synthase (EC 2.5.1.55). Genes: kdsA (Sdel_1750, D1B3U5)
  D-arabinose 5-phosphate + phosphoenolpyruvate + H2O = 3-deoxy-alpha-D-manno-2-octulosonate-8-phosphate + phosphate [RHEA:14053]
Member: 3-deoxy-manno-octulosonate cytidylyltransferase (EC 2.7.7.38). Genes: kdsB (Sdel_1353, D1B2Q3)
  3-deoxy-alpha-D-manno-oct-2-ulosonate + CTP = CMP-3-deoxy-beta-D-manno-octulosonate + diphosphate [RHEA:23448]
